Organism: Mycolicibacterium doricum. Proteins placed by automatic annotation (unreviewed entries).

Sub-pathway: pyridoxine 5'-phosphate from D-erythrose 4-phosphate
Step 3 of 5: phosphoserine transaminase (EC 2.6.1.52). Genes: serC (AWC01_17320, A0A1X1SY46)
  4-(phosphooxy)-L-threonine + 2-oxoglutarate = (R)-3-hydroxy-2-oxo-4-phosphooxybutanoate + L-glutamate [RHEA:16573]
  O-phospho-L-serine + 2-oxoglutarate = 3-phosphooxypyruvate + L-glutamate [RHEA:14329]

Pathway: pyridoxine 5'-phosphate biosynthesis (cofactor biosynthesis) in Mycolicibacterium doricum.
